# Streptomycin biosynthesis - Vescimonas fastidiosa
KEGG pathway vfa00521
Organism: Vescimonas fastidiosa (Prokaryotes > Bacteria > Clostridia > Vescimonas)
Derived from the reference map by orthology, which does not show that the pathway is active here.
Class: Metabolism > Biosynthesis of other secondary metabolites

Streptomycin is an aminocyclitol-aminoglycoside antibiotic produced by Streptomyces griseus. Streptomycin consists of aminocyclitol (streptidine), 6-deoxyhexose (streptose), and N-methyl-L-glucosamine moieties, which are formed by independent biosynthetic pathways. All of the moieties are derived from D-glucose. The streptidine moiety is synthesized via myo-inositol, which is then oxidized at C-1 and transaminated to give scyllo-inosamine. After phosphorylation, the compound is transamidinated by arginine. The same procedure is repeated at the C-3 position. The streptose moiety is made from D-glucose via a dTDP-glucose pathway. The exact biosynthetic route for the N-methyl-L-glucosamine moiety is unknown, though the biosynthetic gene cluster have been proposed.

## Reactions
D-Glucose 1-phosphate <=> D-Glucose 6-phosphate (R08639, EC 5.4.2.2). Catalysed by phosphoglucomutase: pgm2 (MM35RIKEN_00420).
D-Glucose => D-Glucose 6-phosphate. ATP + D-Glucose <=> ADP + D-Glucose 6-phosphate (R00299, EC 2.7.1.2). Catalysed by glucokinase: MM35RIKEN_05800, MM35RIKEN_17090.
